DTDP-L-rhamnose biosynthesis in Enhydrobacter aerosaccus

Class: Carbohydrate biosynthesis. Proteins placed by automatic annotation (unreviewed entries).

Member: dTDP-4-dehydrorhamnose 3,5-epimerase (EC 5.1.3.13). Genes: SAMN02745126_05799 (A0A1T4T707)
  dTDP-4-dehydro-6-deoxy-alpha-D-glucose = dTDP-4-dehydro-beta-L-rhamnose [RHEA:16969]
